# Viral life cycle - HIV-1 - Prescottella defluvii
KEGG pathway pdef03250
Organism: Prescottella defluvii (Prokaryotes > Bacteria > Actinomycetota > Prescottella)
Derived from the reference map by orthology, which does not show that the pathway is active here.
Only part of this genome's gene assignments is listed here.
Class: Genetic Information Processing > Information processing in viruses

Genes
- P9209_03345: peptidylprolyl isomerase [K03767; EC 5.2.1.8]
